Alternate Carbon Metabolism in Pasteurella skyensis DSM 24204
Subsystem of EMBL GEMs Pasteurella skyensis DSM 24204, a genome-scale metabolic model of Pasteurella skyensis DSM 24204. It holds 65 reactions and 50 genes.
The model file names no subsystems; reactions are grouped by the subsystem or pathway that their identifiers have in BiGG, VMH, KEGG or MetaCyc, so a group may be only a fragment of its pathway.

1. S-Propane-1,2-diol facilitated transport
   (S)-Propane-1,2-diol [extracellular space] <=> (S)-Propane-1,2-diol [cytosol]

2. Lacaldehyde reductase (S-propane-1,2-diol forming), EC 1.1.1.77
   H+ + L-Lactaldehyde + NADH <=> (S)-Propane-1,2-diol + NAD+  (cytosol)
   Genes: WP_090919948.1 or A6B44_RS04730

3. Arabinose-5-phosphate isomerase, EC 5.3.1.13
   D-Ribulose 5-phosphate <=> D-Arabinose 5-phosphate  (cytosol)
   Genes: A6B44_RS01850

4. N-acetylmuramate 6-phosphate hydrolase, EC 4.2.1.126
   N-acetylmuramate 6-phosphate + H2O => N-Acetyl-D-glucosamine 6-phosphate + D-Lactate  (cytosol)
   Genes: murQ

5. N-acetylglucosamine-6-phosphate deacetylase, EC 3.5.1.25
   N-Acetyl-D-glucosamine 6-phosphate + H2O => Acetate + D-Glucosamine 6-phosphate  (cytosol)
   Genes: WP_090921368.1

6. Glucosamine-6-phosphate deaminase, EC 3.5.99.6
   D-Glucosamine 6-phosphate + H2O => D-Fructose 6-phosphate + Ammonium  (cytosol)
   Genes: A6B44_RS10095 or nagB

7. Mannose-6-phosphate isomerase, EC 5.3.1.8
   D-Mannose 6-phosphate <=> D-Fructose 6-phosphate  (cytosol)
   Genes: manA or A6B44_RS01510

8. N-acetylmannosamine 6-phosphate epimerase, EC 5.1.3.9
   N-Acetyl-D-mannosamine 6-phosphate <=> N-Acetyl-D-glucosamine 6-phosphate  (cytosol)
   Genes: A6B44_RS00975

9. N-Acetylneuraminate lyase, EC 4.1.3.3
   N-Acetylneuraminate => N-Acetyl-D-mannosamine + Pyruvate  (cytosol)
   Genes: nanA

10. N-acetyl-D-mannosamine kinase, EC 2.7.1.60
   N-Acetyl-D-mannosamine + ATP => N-Acetyl-D-mannosamine 6-phosphate + ADP + H+  (cytosol)
   Genes: A6B44_RS00970

11. Methylisocitrate lyase, EC 4.1.3.30
   Methylisocitrate <=> Pyruvate + Succinate  (cytosol)
   Genes: A6B44_RS04380

12. L-fucose isomerase, EC 5.3.1.3
   D Arabinose <=> D-Ribulose  (cytosol)
   Genes: WP_090919929.1

13. L-arabinose isomerase, EC 5.3.1.4
   L-Arabinose <=> L-Ribulose  (cytosol)

14. L-ribulokinase (L-ribulose), EC 2.7.1.16
   ATP + L-Ribulose => ADP + H+ + L-Ribulose 5-phosphate  (cytosol)
   Genes: A6B44_RS01690

15. L-ribulose-phosphate 4-epimerase, EC 5.1.3.4
   L-Ribulose 5-phosphate <=> D-Xylulose 5-phosphate  (cytosol)
   Genes: araD

16. L-ascorbate 6-phosphate lactonase, EC 3.1.1.-
   L-ascorbate-6-phosphate + H2O => 3-keto-L-gulonate-6-phosphate + H+  (cytosol)
   Genes: ulaG

17. 3-keto-L-gulonate 6-phosphate decarboxylase, EC 4.1.1.85
   3-keto-L-gulonate-6-phosphate + H+ => CO2 + L-Xylulose 5-phosphate  (cytosol)
   Genes: A6B44_RS09920

18. L-xylulose 5-phosphate 3-epimerase, EC 5.1.3.22
   L-Xylulose 5-phosphate => L-Ribulose 5-phosphate  (cytosol)
   Genes: A6B44_RS09945

19. 6-phospho-beta-glucosidase
   H2O + 6pgg c => D-Glucose 6-phosphate + D-Glucose  (cytosol)
   Genes: A6B44_RS02465

20. 3,5-cyclic-nucleotide phosphodiesterase
   H2O + Cyclic diguanosine monophosphate => H+ + 5-Phosphoguanylyl(3->5)guanosine  (cytosol)
   Genes: arcA

21. Diacetylchitobiose-6-phosphate hydrolase
   Diacetylchitobiose-6-phosphate + H2O => N-Acetyl-D-glucosamine + N-Acetyl-D-glucosamine 6-phosphate  (cytosol)

22. L-fucose isomerase, EC 5.3.1.3
   L-Fucose <=> L-fuculose  (cytosol)
   Genes: WP_090919929.1

23. L-fuculokinase, EC 2.7.1.51
   ATP + L-fuculose => ADP + L-Fuculose 1-phosphate + H+  (cytosol)
   Genes: WP_090919930.1

24. L-fuculose 1-phosphate aldolase, EC 4.1.2.17
   L-Fuculose 1-phosphate <=> Dihydroxyacetone phosphate + L-Lactaldehyde  (cytosol)
   Genes: WP_090919937.1

25. Glycerol-3-phosphate dehydrogenase (NADP), EC 1.1.1.94
   Glycerol 3-phosphate + NADP+ <=> Dihydroxyacetone phosphate + H+ + NADPH  (cytosol)
   Genes: gpsA

26. Tagatose-bisphosphate aldolase, EC 4.1.2.40
   D-Tagatose 1,6-biphosphate <=> Dihydroxyacetone phosphate + Glyceraldehyde 3-phosphate  (cytosol)

27. Glycerol-2-phosphate phosphatase, EC 3.1.3.19
   Glycerol 2-phosphate + H2O => Glycerol + Phosphate  (cytosol)
   Genes: suhB

28. Aldose-1-epimerase, EC 5.1.3.3
   Beta D-Galactose => D-Galactose  (periplasm)
   Genes: galM

29. Hexokinase (D-fructose:ATP), EC 2.7.1.4
   ATP + D-Fructose => ADP + D-Fructose 6-phosphate + H+  (cytosol)
   Genes: mak

30. Hydroxypyruvate reductase (NADH), EC 1.1.1.81
   H+ + Hydroxypyruvate + NADH => (R)-Glycerate + NAD+  (cytosol)
   Genes: A6B44_RS09675

31. Ketoinositol reductase
   Myo-Inositol + NADP+ <=> H+ + NADPH + 2-Inosose  (cytosol)
   Genes: A6B44_RS02925

32. B-galactosidase, EC 3.2.1.23
   H2O + Lactose => D-Galactose + D-Glucose  (cytosol)
   Genes: A6B44_RS00375

33. Galactokinase, EC 2.7.1.6
   ATP + D-Galactose <=> ADP + Alpha-D-Galactose 1-phosphate + H+  (cytosol)
   Genes: galK

34. UDPglucose--hexose-1-phosphate uridylyltransferase, EC 2.7.7.12
   Alpha-D-Galactose 1-phosphate + UDPglucose <=> D-Glucose 1-phosphate + UDPgalactose  (cytosol)
   Genes: galT

35. Maltodextrin phosphorylase (maltopentaose), EC 2.4.1.1
   Maltopentaose + Phosphate <=> D-Glucose 1-phosphate + Maltotetraose  (cytosol)
   Genes: WP_090921621.1

36. Maltodextrin phosphorylase (maltohexaose), EC 2.4.1.1
   Maltohexaose + Phosphate <=> D-Glucose 1-phosphate + Maltopentaose  (cytosol)
   Genes: WP_090921621.1

37. Maltodextrin phosphorylase (maltoheptaose), EC 2.4.1.1
   Maltoheptaose + Phosphate <=> D-Glucose 1-phosphate + Maltohexaose  (cytosol)
   Genes: WP_090921621.1

38. Amylomaltase (maltohexaose), EC 2.4.1.25
   Maltose + Maltohexaose => D-Glucose + Maltoheptaose  (cytosol)
   Genes: malQ

39. Amylomaltase (maltopentaose), EC 2.4.1.25
   Maltose + Maltopentaose => D-Glucose + Maltohexaose  (cytosol)
   Genes: malQ

40. Amylomaltase (maltotetraose), EC 2.4.1.25
   Maltose + Maltotetraose => D-Glucose + Maltopentaose  (cytosol)
   Genes: malQ

41. Maltodextrin glucosidase (maltotetraose)
   H2O + Maltotetraose => D-Glucose + Maltotriose  (cytosol)

42. Amylomaltase (maltotriose), EC 2.4.1.25
   Maltose + Maltotriose => D-Glucose + Maltotetraose  (cytosol)
   Genes: malQ

43. Maltodextrin glucosidase (maltotriose), EC 3.2.1.20
   H2O + Maltotriose => D-Glucose + Maltose  (cytosol)

44. UDPglucose 4-epimerase, EC 5.1.3.2
   UDPglucose <=> UDPgalactose  (cytosol)
   Genes: A6B44_RS03135 or galE

45. 2-Oxobutanoate formate lyase, EC 2.3.1.54
   2-Oxobutanoate + CoA => Formate + Propanoyl-CoA  (cytosol)
   Genes: grcA or (pflB and pflA) or (pflB and pflA and grcA)

46. 2-methylcitrate synthase, EC 2.3.3.5
   H2O + Oxaloacetate + Propanoyl-CoA => 2-Methylcitrate + CoA + H+  (cytosol)

47. 2-methylcitrate dehydratase, EC 4.2.1.79
   2-Methylcitrate => Cis-2-Methylaconitate + H2O  (cytosol)

48. 2-methylisocitrate dehydratase, EC 4.2.1.99
   Cis-2-Methylaconitate + H2O <=> Methylisocitrate  (cytosol)
   Genes: acnB

49. Pyruvate synthase
   2-Oxobutanoate + CoA + Ferredoxin (oxidized form 4:2) <=> CO2 + H+ + Propanoyl-CoA + Ferredoxin (reduced form 4:2)  (cytosol)

50. Phosphate acetyltransferase, EC 2.3.1.8
   Phosphate + Propanoyl-CoA => CoA + Propanoyl phosphate  (cytosol)
   Genes: pta

51. Propionate kinase, EC 2.7.2.15
   ADP + Propanoyl phosphate <=> ATP + Propionate (n-C3:0)  (cytosol)

52. Acetate-CoA ligase (ADP-forming), EC 6.2.1.13
   ATP + CoA + Propionate (n-C3:0) => ADP + Phosphate + Propanoyl-CoA  (cytosol)

53. Phosphofructokinase, EC 2.7.1.56
   ATP + D-Tagatose 6-phosphate => ADP + H+ + D-Tagatose 1,6-biphosphate  (cytosol)
   Genes: pfkA

54. Phosphoglycolate phosphatase, EC 3.1.3.18
   2-Phosphoglycolate + H2O => Glycolate + Phosphate  (cytosol)
   Genes: A6B44_RS08540 or WP_090921004.1

55. Phosphomannomutase, EC 5.4.2.8
   D-Mannose 1-phosphate <=> D-Mannose 6-phosphate  (cytosol)
   Genes: A6B44_RS06790

56. Phosphopentomutase 2 (deoxyribose), EC 5.4.2.7
   2-Deoxy-D-ribose 1-phosphate <=> 2-Deoxy-D-ribose 5-phosphate  (cytosol)

57. Deoxyribose-phosphate aldolase, EC 4.1.2.4
   2-Deoxy-D-ribose 5-phosphate => Acetaldehyde + Glyceraldehyde 3-phosphate  (cytosol)
   Genes: deoC

58. Aldehyde dehydrogenase (acetaldehyde, NAD), EC 1.2.1.5
   Acetaldehyde + H2O + NAD+ => Acetate + 2 H+ + NADH  (cytosol)
   Genes: A6B44_RS04730

59. Ribokinase, EC 2.7.1.15
   ATP + D-Ribose => ADP + H+ + Alpha-D-Ribose 5-phosphate  (cytosol)
   Genes: rbsK

60. UDP-N-acetyl-D-galactosamine pyrophosphohydrolase (periplasm), EC 3.6.1.45
   H2O + UDP-N-acetyl-D-galactosamine => N-Acetyl-D-galactosamine 1-phosphate + 2 H+ + UMP  (periplasm)
   Genes: ushA

61. UDP-N-acetyl-D-glucosamine pyrophosphohydrolase (periplasm), EC 3.6.1.45
   H2O + UDP-N-acetyl-D-glucosamine => N-Acetyl-D-glucosamine 1-phosphate + 2 H+ + UMP  (periplasm)
   Genes: ushA

62. UDPgalactose pyrophosphohydrolase, EC 3.6.1.45
   H2O + UDPgalactose => Alpha-D-Galactose 1-phosphate + 2 H+ + UMP  (periplasm)
   Genes: ushA

63. UDPglucose pyrophosphohydrolase, EC 3.6.1.9
   H2O + UDPglucose => D-Glucose 1-phosphate + 2 H+ + UMP  (periplasm)
   Genes: ushA

64. UDP-D-glucuronate pyrophosphohydrolase (periplasm)
   H2O + UDP-D-glucuronate => D-Glucuronate 1-phosphate + 2 H+ + UMP  (periplasm)
   Genes: ushA

65. L-xylulokinase, EC 2.7.1.53
   ATP + L-Xylulose => ADP + H+ + L-Xylulose 5-phosphate  (cytosol)
   Genes: A6B44_RS10650 or A6B44_RS01695

Genes: A6B44_RS01850, murQ, nanA, WP_090921368.1, A6B44_RS04730, malQ, A6B44_RS00975, A6B44_RS00970, WP_090919929.1, ulaG, A6B44_RS02465, arcA, deoC, WP_090919930.1, WP_090919937.1, suhB, gpsA, A6B44_RS10095, nagB, galK, galM, mak, A6B44_RS09675, A6B44_RS02925, A6B44_RS09920, A6B44_RS00375, WP_090919948.1, manA, A6B44_RS01510, A6B44_RS04380, acnB, WP_090921621.1, grcA, pflB, pflA, pfkA, A6B44_RS08540, WP_090921004.1, A6B44_RS06790, pta, rbsK, A6B44_RS01690, araD, ushA, A6B44_RS03135, galE, galT, A6B44_RS09945, A6B44_RS10650, A6B44_RS01695